Inflammatory mediator regulation of TRP channels - Phascolarctos cinereus (koala)
KEGG pathway pcw04750
Organism: Phascolarctos cinereus (koala) (Eukaryotes > Animals > Mammals > other Metatheria)
Projected from a reference pathway through KEGG orthologs, so not all of it need apply to this organism.
Class: Organismal Systems > Sensory system

[Interactions and regulation (reference wiring, genes placed by orthology)]
* Prostaglandin E2 activates PTGER2/PTGER4.
* PTGER2/PTGER4 activates GNAS.
* GNAS activates ADCY1 group (ADCY1, ADCY2, ADCY3, ADCY4, ADCY5, ADCY6, ADCY7, ADCY8, ADCY9).
* ADCY1 group activates 3',5'-Cyclic AMP.
* 3',5'-Cyclic AMP activates PRKACB/PRKACA/110199822 [PKA].
* PRKACB/PRKACA/110199822 [PKA] activates TRPV1 by phosphorylation.
* PRKACB/PRKACA/110199822 [PKA] indirectly activates TRPV4.
* PRKACB/PRKACA/110199822 [PKA] indirectly inhibits TRPM8.
* Serotonin activates HTR2C/HTR2B/HTR2A.
* HTR2C/HTR2B/HTR2A activates GNAQ.
* GNAQ activates PLA2G4A group (PLA2G4A, PLA2G4C, PLA2G4D, PLA2G4B, PLA2G4F, PLA2G4E, PLA2G6) and PLCB3 group (PLCB3, PLCB1, PLCB4, PLCB2).
* PLA2G4A group activates Arachidonate.
* PLCB3 group activates D-myo-Inositol 1,4,5-trisphosphate and Diacylglycerol.
* D-myo-Inositol 1,4,5-trisphosphate activates ITPR1/ITPR2/ITPR3.
* Diacylglycerol activates PRKCE.
* PRKCE activates PPP1CA/PPP1CC/PPP1CB and TRPV1.
* PRKCE activates TRPA1 by phosphorylation.
* PPP1CA/PPP1CC/PPP1CB inhibits TRPM8 by dephosphorylation.
* KNG1 activates BDKRB1/BDKRB2.
* BDKRB1/BDKRB2 activates GNAQ.
* PLA2G4A group activates Arachidonate/(5Z,7E,9E,14Z,17Z)-Icosapentaenoate and Lysophospholipid.
* Arachidonate/(5Z,7E,9E,14Z,17Z)-Icosapentaenoate inhibits TRPM8.
* Lysophospholipid activates TRPM8.
* 5,6-EET/8,9-EET activates TRPV4.
* F2RL1 activates GNAQ.
* Diacylglycerol activates PRKCA group (PRKCA, PRKCB, PRKCG, PRKCD, PRKCE, PRKCH, PRKCQ).
* PRKCA group activates TRPV4 by phosphorylation.
* Histamine activates HRH1.
* HRH1 activates GNAQ.
* ATP activates P2RY2/LOC110210206.
* P2RY2/LOC110210206 activates GNAQ.
* Calcium cation activates PRKCE and TRPA1.
* 12(S)-HPETE activates TRPV1.
* H+ activates TRPV1 and ASIC1 group (ASIC1, ASIC3, ASIC4, 110192282 [ASIC2]).
* Calcium cation activates TRPV1 and CALML6 group (CALML6, CALM3, CALML4, CALM1, CALM2, 110199039 [CALM]).
* CALML6 group activates CAMK2A group (CAMK2A, CAMK2B, CAMK2D, CAMK2G).
* CAMK2A group activates TRPV1 by phosphorylation.
* Capsaicin activates TRPV1.
* 12(S)-HPETE/15(S)-HPETE/5(S)-HETE activates TRPV1.
* Phorbol activates TRPV4.
* IL1B activates IL1R1/IL1RAP.
* IL1R1/IL1RAP indirectly activates MAP2K3/MAP2K6.
* MAP2K3/MAP2K6 activates MAPK11 group (MAPK11, MAPK12, MAPK13, MAPK14, MAPK10, MAPK8, MAPK9).
* MAPK11 group indirectly activates TRPV1.
* Resiniferatoxin activates TRPV1.
* N-Arachidonyldopamine activates TRPV1.
* Anandamide activates TRPV1.
* Ethanol activates TRPV1.
* IGF1 activates TRPV2.
* (-)-Menthol activates TRPM8.
* Icilin activates TRPM8.
* 1,8-Cineole activates TRPM8.
* Cinnamaldehyde activates TRPA1.
* Allyl isothiocyanate activates TRPA1.
* Allicin activates TRPA1.
* NGF activates NTRK1.
* NTRK1 activates PLCG1/PLCG2 and PIK3CD group (PIK3CD, PIK3CA, PIK3CB, PIK3R3, PIK3R1, PIK3R2).
* PIK3CD group activates PRKCD.
* PRKCD activates SRC.
* SRC activates TRPV1 by phosphorylation.
* TRPV1 indirectly activates TRPV1.
* PLCG1/PLCG2 activates Diacylglycerol and D-myo-Inositol 1,4,5-trisphosphate.
* PRKCE activates TRPV1 by phosphorylation.
* (+)-Camphor/(-)-Camphor activates TRPV3.
* 2-Aminoethyl diphenylborinate activates TRPV3.
* Icilin activates TRPA1.

[Genes]
* 110194257: arachidonate 12-lipoxygenase, 12S-type-like isoform X1 [K00458; EC 1.13.11.31]
* PIK3CD (110199476): phosphatidylinositol 4,5-bisphosphate 3-kinase catalytic subunit delta isoform [K00922; EC 2.7.1.153]
* PIK3CA (110204454): phosphatidylinositol 4,5-bisphosphate 3-kinase catalytic subunit alpha isoform [K00922; EC 2.7.1.153]
* PIK3CB (110208219): phosphatidylinositol 4,5-bisphosphate 3-kinase catalytic subunit beta isoform isoform X1 [K00922; EC 2.7.1.153]
* PLCG1 (110216705): 1-phosphatidylinositol 4,5-bisphosphate phosphodiesterase gamma-1 isoform X1 [K01116; EC 3.1.4.11]
* CALML6 (110197786): calmodulin-like protein 6 [K02183]
* 110199039: calmodulin-A-like [K02183]
* CALM3 (110202401): calmodulin isoform X1 [K02183]
* CALML4 (110205749): calmodulin-like protein 4 isoform X1 [K02183]
* CALM1 (110217739): calmodulin [K02183]
* CALM2 (110218482): calmodulin [K02183]
* NGF (110219284): beta-nerve growth factor [K02582]
* PIK3R3 (110209293): phosphatidylinositol 3-kinase regulatory subunit gamma [K02649]
* PIK3R1 (110216530): phosphatidylinositol 3-kinase regulatory subunit alpha isoform X1 [K02649]
* PIK3R2 (110223395): phosphatidylinositol 3-kinase regulatory subunit beta [K02649]
* PRKCA (110218307): protein kinase C alpha type [K02677; EC 2.7.11.13]
* NTRK1 (110212119): high affinity nerve growth factor receptor isoform X1 [K03176; EC 2.7.10.1]
* KNG1 (110210135): kininogen-1 isoform X1 [K03898]
* BDKRB1 (110222374): B1 bradykinin receptor [K03915]
* BDKRB2 (110222400): B2 bradykinin receptor [K03916]
* HRH1 (110204876): histamine H1 receptor isoform X1 [K04149]
* HTR2C (110192373): 5-hydroxytryptamine receptor 2C isoform X1 [K04157]
* HTR2B (110198031): 5-hydroxytryptamine receptor 2B isoform X1 [K04157]
* HTR2A (110213438): 5-hydroxytryptamine receptor 2A [K04157]
* F2RL1 (110216633): proteinase-activated receptor 2 [K04234]
* PTGER2 (110199890): prostaglandin E2 receptor EP2 subtype [K04259]
* PTGER4 (110215051): prostaglandin E2 receptor EP4 subtype [K04261]
* LOC110210206 (110210206): P2Y purinoceptor 3-like [K04269]
* P2RY2 (110210606): P2Y purinoceptor 2 isoform X1 [K04269]
* 110199822: cAMP-dependent protein kinase catalytic subunit alpha [K04345; EC 2.7.11.11]
* PRKACB (110209926): cAMP-dependent protein kinase catalytic subunit beta [K04345; EC 2.7.11.11]
* PRKACA (110214178): cAMP-dependent protein kinase catalytic subunit alpha isoform X1 [K04345; EC 2.7.11.11]
* IL1R1 (110209396): interleukin-1 receptor type 1 isoform X1 [K04386]
* MAP2K3 (110223168): dual specificity mitogen-activated protein kinase kinase 3 isoform X1 [K04432; EC 2.7.12.2]
* MAP2K6 (110219359): dual specificity mitogen-activated protein kinase kinase 6 isoform X1 [K04433; EC 2.7.12.2]
* MAPK10 (110209710): mitogen-activated protein kinase 10 isoform X1 [K04440; EC 2.7.11.24]
* MAPK8 (110215514): mitogen-activated protein kinase 8 isoform X1 [K04440; EC 2.7.11.24]
* MAPK9 (110216709): mitogen-activated protein kinase 9 isoform X1 [K04440; EC 2.7.11.24]
* MAPK11 (110205920): LOW QUALITY PROTEIN: mitogen-activated protein kinase 11 [K04441; EC 2.7.11.24]
* MAPK12 (110205921): mitogen-activated protein kinase 12 isoform X1 [K04441; EC 2.7.11.24]
* MAPK13 (110217326): mitogen-activated protein kinase 13 [K04441; EC 2.7.11.24]
* MAPK14 (110217327): mitogen-activated protein kinase 14 isoform X1 [K04441; EC 2.7.11.24]
* CAMK2A (110192850): calcium/calmodulin-dependent protein kinase type II subunit alpha isoform X1 [K04515; EC 2.7.11.17]
* CAMK2B (110206572): calcium/calmodulin-dependent protein kinase type II subunit beta isoform X1 [K04515; EC 2.7.11.17]
* CAMK2D (110218623): calcium/calmodulin-dependent protein kinase type II subunit delta isoform X1 [K04515; EC 2.7.11.17]
* CAMK2G (110221437): calcium/calmodulin-dependent protein kinase type II subunit gamma isoform X1 [K04515; EC 2.7.11.17]
* IL1B (110192539): interleukin-1 beta [K04519]
* GNAS (110205152): guanine nucleotide-binding protein G(s) subunit alpha [K04632]
* GNAQ (110214560): guanine nucleotide-binding protein G(q) subunit alpha [K04634]
* IL1RAP (110193129): interleukin 1 receptor accessory protein [K04723]
* 110192282: acid-sensing ion channel 2 [K04828]
* ASIC1 (110193980): acid-sensing ion channel 1 [K04829]
* ASIC3 (110201972): acid-sensing ion channel 3 [K04830]
* ASIC4 (110219396): acid-sensing ion channel 4 [K04831]
* ITPR1 (110195613): inositol 1,4,5-trisphosphate receptor type 1 isoform X1 [K04958]
* ITPR2 (110193334): inositol 1,4,5-trisphosphate receptor type 2 [K04959]
* ITPR3 (110217180): inositol 1,4,5-trisphosphate receptor type 3 [K04960]
* TRPV2 (110222133): transient receptor potential cation channel subfamily V member 2 [K04971]
* TRPV3 (110193128): transient receptor potential cation channel subfamily V member 3 [K04972]
* TRPV4 (110203574): LOW QUALITY PROTEIN: transient receptor potential cation channel subfamily V member 4 [K04973]
* TRPM8 (110198880): transient receptor potential cation channel subfamily M member 8 [K04983]
* TRPA1 (110197275): transient receptor potential cation channel subfamily A member 1 [K04984]
* TRPV1 (110193111): transient receptor potential cation channel subfamily V member 1 [K05222]
* IGF1 (110205653): insulin-like growth factor I isoform X1 [K05459]
* SRC (110211455): proto-oncogene tyrosine-protein kinase Src isoform X1 [K05704; EC 2.7.10.2]
* PLCB3 (110195440): LOW QUALITY PROTEIN: 1-phosphatidylinositol 4,5-bisphosphate phosphodiesterase beta-3 [K05858; EC 3.1.4.11]
* PLCB1 (110207938): 1-phosphatidylinositol 4,5-bisphosphate phosphodiesterase beta-1 isoform X1 [K05858; EC 3.1.4.11]
* PLCB4 (110207974): 1-phosphatidylinositol 4,5-bisphosphate phosphodiesterase beta-4 isoform X1 [K05858; EC 3.1.4.11]
* PLCB2 (110223673): 1-phosphatidylinositol 4,5-bisphosphate phosphodiesterase beta-2 isoform X1 [K05858; EC 3.1.4.11]
* PLCG2 (110212621): 1-phosphatidylinositol 4,5-bisphosphate phosphodiesterase gamma-2 [K05859; EC 3.1.4.11]
* PRKCD (110197529): novel protein kinase C delta type [K06068; EC 2.7.11.13]
* PPP1CA (110195486): serine/threonine-protein phosphatase PP1-alpha catalytic subunit [K06269; EC 3.1.3.16]
* PPP1CC (110196829): serine/threonine-protein phosphatase PP1-gamma catalytic subunit [K06269; EC 3.1.3.16]
* PPP1CB (110206445): serine/threonine-protein phosphatase PP1-beta catalytic subunit [K06269; EC 3.1.3.16]
* 110192769: cytochrome P450 2C19-like isoform X1 [K07413; EC 1.14.14.1]
* 110200600: cytochrome P450 2C23-like isoform X1 [K07413; EC 1.14.14.1]
* 110200601: cytochrome P450 2C23-like [K07413; EC 1.14.14.1]
* 110213986: cytochrome P450 2C23-like [K07413; EC 1.14.14.1]
* 110215468: cytochrome P450 2C19-like isoform X1 [K07413; EC 1.14.14.1]
* 110212934: cytochrome P450 2J2-like [K07418; EC 1.14.14.1, 1.14.14.73, 1.14.14.74, 1.14.14.75]
* 110212942: cytochrome P450 2J2-like isoform X1 [K07418; EC 1.14.14.1, 1.14.14.73, 1.14.14.74, 1.14.14.75]
* 110212976: cytochrome P450 2J2-like [K07418; EC 1.14.14.1, 1.14.14.73, 1.14.14.74, 1.14.14.75]
* 110212978: LOW QUALITY PROTEIN: cytochrome P450 2J2-like [K07418; EC 1.14.14.1, 1.14.14.73, 1.14.14.74, 1.14.14.75]
* 110209309: cytochrome P450 4A11-like [K07425; EC 1.14.14.80]
* 110209310: LOW QUALITY PROTEIN: cytochrome P450 4A6-like [K07425; EC 1.14.14.80]
* ADCY1 (110197533): adenylate cyclase type 1 [K08041; EC 4.6.1.1]
* ADCY2 (110220436): adenylate cyclase type 2 [K08042; EC 4.6.1.1]
* ADCY3 (110206523): LOW QUALITY PROTEIN: adenylate cyclase type 3 [K08043; EC 4.6.1.1]
* ADCY4 (110197384): adenylate cyclase type 4 isoform X1 [K08044; EC 4.6.1.1]
* ADCY5 (110208122): LOW QUALITY PROTEIN: adenylate cyclase type 5 [K08045; EC 4.6.1.1]
* ADCY6 (110201474): LOW QUALITY PROTEIN: adenylate cyclase type 6 [K08046; EC 4.6.1.1]
* ADCY7 (110207473): adenylate cyclase type 7 isoform X1 [K08047; EC 4.6.1.1]
* ADCY8 (110216073): LOW QUALITY PROTEIN: adenylate cyclase type 8 [K08048; EC 4.6.1.1]
* ADCY9 (110214660): LOW QUALITY PROTEIN: adenylate cyclase type 9 [K08049; EC 4.6.1.1]
* PLA2G4A (110206877): cytosolic phospholipase A2 isoform X1 [K16342; EC 3.1.1.4]
* PLA2G4C (110219868): cytosolic phospholipase A2 gamma [K16342; EC 3.1.1.4]
* PLA2G4D (110223640): cytosolic phospholipase A2 delta [K16342; EC 3.1.1.4]
* PLA2G4B (110223689): LOW QUALITY PROTEIN: cytosolic phospholipase A2 beta-like [K16342; EC 3.1.1.4]
* PLA2G4F (110223735): LOW QUALITY PROTEIN: cytosolic phospholipase A2 zeta [K16342; EC 3.1.1.4]
* PLA2G4E (110223736): cytosolic phospholipase A2 epsilon isoform X1 [K16342; EC 3.1.1.4]
* PLA2G6 (110205775): 85/88 kDa calcium-independent phospholipase A2 isoform X1 [K16343; EC 3.1.1.4]
* PRKCE (110218526): novel protein kinase C epsilon type [K18050; EC 2.7.11.13]
* PRKCH (110208443): protein kinase C eta type [K18051; EC 2.7.11.13]
* PRKCQ (110193342): novel protein kinase C theta type [K18052; EC 2.7.11.13]
* PRKCB (110214622): protein kinase C beta type isoform X1 [K19662; EC 2.7.11.13]
* PRKCG (110220182): LOW QUALITY PROTEIN: protein kinase C gamma type [K19663; EC 2.7.11.13]
